Organism: Debaryomyces hansenii CBS767. Proteins placed by automatic annotation (unreviewed entries).

Member: gamma-glutamyltransferase (EC 2.3.2.2); glutathione gamma-glutamate hydrolase (EC 3.4.19.13). Genes: DEHA2D09130g (Q6BSF9)
  an N-terminal (5-L-glutamyl)-[peptide] + an alpha-amino acid = 5-L-glutamyl amino acid + an N-terminal L-alpha-aminoacyl-[peptide] [RHEA:23904]
  glutathione + H2O = L-cysteinylglycine + L-glutamate [RHEA:28807]
  an S-substituted glutathione + H2O = an S-substituted L-cysteinylglycine + L-glutamate [RHEA:59468]

Pathway: glutathione metabolism (sulfur metabolism) in Debaryomyces hansenii CBS767.
